Urea degradation in Roseibium marinum

Class: Nitrogen metabolism. Proteins placed by automatic annotation (unreviewed entries).

Sub-pathway: CO(2) and NH(3) from urea (urease route)
Step 1 of 1: urease (EC 3.5.1.5). Genes: ureB (CLV41_102272, A0A2S3UYT0), ureA (CLV41_102271, A0A2S3UYU6), ureC (CLV41_102275, A0A2S3UZ38)
  urea + 2 H2O + H(+) = hydrogencarbonate + 2 NH4(+) [RHEA:20557]
